Organism: Halarchaeum rubridurum. Proteins placed by automatic annotation (unreviewed entries).

Sub-pathway: L-lysine from L-alpha-aminoadipate (Thermus route)
Step 2 of 5: [amino-group carrier protein]-L-2-aminoadipate 6-kinase (EC 2.7.2.17); [amino-group carrier protein]-L-glutamate 6-kinase (EC 2.7.2.19). Genes: lysZ (GCM10009017_19120, A0A830G0H3)
  [amino-group carrier protein]-C-terminal-N-(1,4-dicarboxybutan-1-yl)-L-glutamine + ATP = [amino-group carrier protein]-C-terminal-N-(1-carboxy-5-phosphooxy-5-oxopentan-1-yl)-L-glutamine + ADP [RHEA:41944]
  [amino-group carrier protein]-C-terminal-gamma-(L-glutamyl)-L-glutamate + ATP = [amino-group carrier protein]-C-terminal-gamma-(5-phospho-L-glutamyl)-L-glutamate + ADP [RHEA:52632]
Step 3 of 5: [amino-group carrier protein]-6-phospho-L-2-aminoadipate reductase (EC 1.2.1.103); [amino-group carrier protein]-5-phospho-L-glutamate reductase (EC 1.2.1.106). Genes: argC (GCM10009017_25720, A0A830G409)
  [amino-group carrier protein]-C-terminal-N-(1-carboxy-5-oxopentan-1-yl)-L-glutamine + phosphate + NADP(+) = [amino-group carrier protein]-C-terminal-N-(1-carboxy-5-phosphooxy-5-oxopentan-1-yl)-L-glutamine + NADPH + H(+) [RHEA:41948]
  [amino-group carrier protein]-C-terminal-gamma-(L-glutamyl-5-semialdehyde)-L-glutamate + phosphate + NADP(+) = [amino-group carrier protein]-C-terminal-gamma-(5-phospho-L-glutamyl)-L-glutamate + NADPH + H(+) [RHEA:52668]
Step 4 of 5: [amino group carrier protein]-gamma-(L-lysyl)-L-glutamate aminotransferase (EC 2.6.1.118); [amino-group carrier protein]-gamma-(L-ornithyl)-L-glutamate aminotransferase (EC 2.6.1.124). Genes: argD (GCM10009017_25730, A0A830G4Y7)
  [amino-group carrier protein]-C-terminal-gamma-(L-lysyl)-L-glutamate + 2-oxoglutarate = [amino-group carrier protein]-C-terminal-N-(1-carboxy-5-oxopentan-1-yl)-L-glutamine + L-glutamate [RHEA:41952]
  [amino-group carrier protein]-C-terminal-gamma-(L-ornithyl)-L-glutamate + 2-oxoglutarate = [amino-group carrier protein]-C-terminal-gamma-(L-glutamyl-5-semialdehyde)-L-glutamate + L-glutamate [RHEA:52672]
Step 5 of 5: [amino group carrier protein]-lysine hydrolase (EC 3.5.1.130); [amino group carrier protein]-ornithine hydrolase (EC 3.5.1.132). Genes: lysK (GCM10009017_25740, A0A830G498)
  [amino-group carrier protein]-C-terminal-gamma-(L-lysyl)-L-glutamate + H2O = [amino-group carrier protein]-C-terminal-L-glutamate + L-lysine [RHEA:48684]
  [amino-group carrier protein]-C-terminal-gamma-(L-ornithyl)-L-glutamate + H2O = [amino-group carrier protein]-C-terminal-L-glutamate + L-ornithine [RHEA:52676]

Pathway: L-lysine biosynthesis via AAA pathway (amino-acid biosynthesis) in Halarchaeum rubridurum.
